A KEGG organism pathway
Organism: Aspergillus chevalieri (Eukaryotes > Fungi > Ascomycetes > Eurotiomycetes)
Genes are placed on KEGG's reference pathway by orthology. The organism may not use every step.

[Reaction sequence 1]
1. trans,trans-Farnesyl diphosphate => Presqualene diphosphate. 2 trans,trans-Farnesyl diphosphate <=> Diphosphate + Presqualene diphosphate (R00702, EC 2.5.1.21). Catalysed by farnesyl-diphosphate farnesyltransferase: ERG9 (ACHE_70882S).
2. Presqualene diphosphate => Squalene. Presqualene diphosphate + NADPH + H+ <=> Diphosphate + Squalene + NADP+ (R02872, EC 2.5.1.21). Catalysed by farnesyl-diphosphate farnesyltransferase: ERG9.
3. Squalene => (S)-2,3-Epoxysqualene. Squalene + Oxygen + [Reduced NADPH---hemoprotein reductase] <=> (S)-2,3-Epoxysqualene + [Oxidized NADPH---hemoprotein reductase] + H2O (R02874, EC 1.14.14.17). Catalysed by squalene monooxygenase: ERG1 (ACHE_21335S).
4. (S)-2,3-Epoxysqualene <=> Lanosterol (R03199, EC 5.4.99.7). Catalysed by lanosterol synthase: ERG7 (ACHE_60781A).
5. Lanosterol => 4,4-Dimethyl-5alpha-cholesta-8,14,24-trien-3beta-ol. Lanosterol + 3 [Reduced NADPH---hemoprotein reductase] + 3 Oxygen <=> 4,4-Dimethyl-5alpha-cholesta-8,14,24-trien-3beta-ol + Formate + 3 [Oxidized NADPH---hemoprotein reductase] + 4 H2O (R05640, EC 1.14.14.154). Catalysed by sterol 14alpha-demethylase: ERG11_2 (ACHE_70438A), ERG11_1 (ACHE_40252S).
6. 4,4-Dimethyl-5alpha-cholesta-8,14,24-trien-3beta-ol => 14-Demethyllanosterol. 14-Demethyllanosterol + NADP+ <=> 4,4-Dimethyl-5alpha-cholesta-8,14,24-trien-3beta-ol + NADPH + H+ (R05639, EC 1.3.1.70). Catalysed by Delta14-sterol reductase: ERG24 (ACHE_10917S), ERG3_2 (ACHE_80507A).
7. 14-Demethyllanosterol => 4alpha-Methylzymosterol-4-carboxylate. 14-Demethyllanosterol + 6 Ferrocytochrome b5 + 3 Oxygen + 6 H+ <=> 4alpha-Methylzymosterol-4-carboxylate + 6 Ferricytochrome b5 + 4 H2O (R07509, EC 1.14.18.9). Catalysed by methylsterol monooxygenase: ERG25 (ACHE_31017A).
8. 4alpha-Methylzymosterol-4-carboxylate => 3-Keto-4-methylzymosterol. 4alpha-Methylzymosterol-4-carboxylate + NADP+ <=> 3-Keto-4-methylzymosterol + NADPH + H+ + CO2 (R07494, EC 1.1.1.170). Catalysed by sterol-4alpha-carboxylate 3-dehydrogenase (decarboxylating): ERG26_2 (ACHE_31358A).
9. 3-Keto-4-methylzymosterol => 4alpha-Methylzymosterol. 3-Keto-4-methylzymosterol + NADPH + H+ <=> 4alpha-Methylzymosterol + NADP+ (R07495, EC 1.1.1.270). Catalysed by 3-keto steroid reductase: ERG27 (ACHE_10583S).
10. 4alpha-Methylzymosterol => 4alpha-Carboxy-5alpha-cholesta-8,24-dien-3beta-ol. 4alpha-Methylzymosterol + 6 Ferrocytochrome b5 + 3 Oxygen + 6 H+ <=> 4alpha-Carboxy-5alpha-cholesta-8,24-dien-3beta-ol + 6 Ferricytochrome b5 + 4 H2O (R12403, EC 1.14.18.9). Catalysed by methylsterol monooxygenase: ERG25.
11. 4alpha-Carboxy-5alpha-cholesta-8,24-dien-3beta-ol => Zymosterone. 4alpha-Carboxy-5alpha-cholesta-8,24-dien-3beta-ol + NADP+ <=> Zymosterone + NADPH + H+ + CO2 (R12404, EC 1.1.1.170). Catalysed by sterol-4alpha-carboxylate 3-dehydrogenase (decarboxylating): ERG26_2.
12. Zymosterone => Zymosterol. Zymosterone + NADPH + H+ <=> Zymosterol + NADP+ (R12405, EC 1.1.1.270). Catalysed by 3-keto steroid reductase: ERG27.
13. Zymosterol => Fecosterol. S-Adenosyl-L-methionine + Zymosterol <=> S-Adenosyl-L-homocysteine + Fecosterol (R04427, EC 2.1.1.41). Catalysed by sterol 24-C-methyltransferase: ERG6 (ACHE_60580A), ACHE_40345A.
14. Fecosterol <=> Episterol (R07497). Catalysed by C-8 sterol isomerase: ERG2 (ACHE_11623A).
15. Episterol => 5-Dehydroepisterol. Episterol + 2 Ferrocytochrome b5 + Oxygen + 2 H+ <=> 5-Dehydroepisterol + 2 Ferricytochrome b5 + 2 H2O (R07491, EC 1.14.19.20). Catalysed by Delta7-sterol 5-desaturase: ACHE_20394S, ERG3_1 (ACHE_50257A).
16. 5-Dehydroepisterol => Ergosta-5,7,22,24(28)-tetraen-3beta-ol. 5-Dehydroepisterol + NADPH + H+ + Oxygen <=> Ergosta-5,7,22,24(28)-tetraen-3beta-ol + NADP+ + 2 H2O (R07506, EC 1.14.19.41). Catalysed by sterol 22-desaturase: ERG5 (ACHE_11570S).
17. Ergosta-5,7,22,24(28)-tetraen-3beta-ol => Ergosterol. Ergosterol + NADP+ <=> Ergosta-5,7,22,24(28)-tetraen-3beta-ol + NADPH + H+ (R05641, EC 1.3.1.71). Catalysed by Delta24(24(1))-sterol reductase: ERG4_1 (ACHE_11303S), ERG4_2 (ACHE_80094A).
18. Ergosterol => Vitamin D2. Ergosterol + hn <=> Vitamin D2 (R03677). Non-enzymatic.

[Reaction sequence 2 (genes listed for only part of it)]
1. trans,trans-Farnesyl diphosphate => Presqualene diphosphate. Reaction R00702 (ERG9), as in step 1 of reaction sequence 1.
2. Presqualene diphosphate => Squalene. Reaction R02872 (ERG9), as in step 2 of reaction sequence 1.
3. Squalene => (S)-2,3-Epoxysqualene. Reaction R02874 (ERG1), as in step 3 of reaction sequence 1.
4. (S)-2,3-Epoxysqualene => Lanosterol. Reaction R03199 (ERG7), as in step 4 of reaction sequence 1.
5. Lanosterol => 4,4-Dimethyl-5alpha-cholesta-8,14,24-trien-3beta-ol. Reaction R05640 (ERG11_2, ERG11_1), as in step 5 of reaction sequence 1.
6. 4,4-Dimethyl-5alpha-cholesta-8,14,24-trien-3beta-ol => 14-Demethyllanosterol. Reaction R05639 (ERG24, ERG3_2), as in step 6 of reaction sequence 1.
7. 14-Demethyllanosterol => 4alpha-Methylzymosterol-4-carboxylate. Reaction R07509 (ERG25), as in step 7 of reaction sequence 1.
8. 4alpha-Methylzymosterol-4-carboxylate => 3-Keto-4-methylzymosterol. Reaction R07494 (ERG26_2), as in step 8 of reaction sequence 1.
9. 3-Keto-4-methylzymosterol => 4alpha-Methylzymosterol. Reaction R07495 (ERG27), as in step 9 of reaction sequence 1.
10. 4alpha-Methylzymosterol => 4alpha-Carboxy-5alpha-cholesta-8,24-dien-3beta-ol. Reaction R12403 (ERG25), as in step 10 of reaction sequence 1.
11. 4alpha-Carboxy-5alpha-cholesta-8,24-dien-3beta-ol => Zymosterone. Reaction R12404 (ERG26_2), as in step 11 of reaction sequence 1.
12. Zymosterone => Zymosterol. Reaction R12405 (ERG27), as in step 12 of reaction sequence 1.
13. Zymosterol <=> 5alpha-Cholest-8-en-3beta-ol. Reaction R07498. No gene is listed for this step.
14. 5alpha-Cholest-8-en-3beta-ol => Lathosterol. Lathosterol <=> 5alpha-Cholest-8-en-3beta-ol (R03353, EC 5.3.3.5). Catalysed by cholestenol Delta-isomerase: ACHE_70181S, ACHE_30670S.
15. Lathosterol => 7-Dehydrocholesterol. Lathosterol + 2 Ferrocytochrome b5 + Oxygen + 2 H+ <=> 7-Dehydrocholesterol + 2 Ferricytochrome b5 + 2 H2O (R07215, EC 1.14.19.20). Catalysed by Delta7-sterol 5-desaturase: ACHE_20394S, ERG3_1.
16. 7-Dehydrocholesterol => Cholesterol. Reaction R01451 or R01456. No gene is listed for this step.

[Further reactions]
  Cycloartenol => 24-Methylidenecycloartanol. Cycloartenol + S-Adenosyl-L-methionine <=> 24-Methylidenecycloartanol + S-Adenosyl-L-homocysteine (R07481, EC 2.1.1.41). Catalysed by sterol 24-C-methyltransferase: ERG6, ACHE_40345A.
  Obtusifoliol => 4alpha-Methyl-5alpha-ergosta-8,14,24(28)-trien-3beta-ol. Obtusifoliol + 3 [Reduced NADPH---hemoprotein reductase] + 3 Oxygen <=> 4alpha-Methyl-5alpha-ergosta-8,14,24(28)-trien-3beta-ol + Formate + 3 [Oxidized NADPH---hemoprotein reductase] + 4 H2O (R05731, EC 1.14.14.154). Catalysed by sterol 14alpha-demethylase: ERG11_2, ERG11_1.
  4alpha-Methyl-5alpha-ergosta-8,14,24(28)-trien-3beta-ol => 4alpha-Methylfecosterol. 4alpha-Methyl-5alpha-ergosta-8,14,24(28)-trien-3beta-ol + NADPH + H+ <=> 4alpha-Methylfecosterol + NADP+ (R07483, EC 1.3.1.70). Catalysed by Delta14-sterol reductase: ERG24, ERG3_2.
  4alpha-Methylfecosterol <=> 24-Methylenelophenol (R07484, EC 5.3.3.5). Catalysed by cholestenol Delta-isomerase: ACHE_70181S, ACHE_30670S.
  Delta7-Avenasterol => 5-Dehydroavenasterol. Delta7-Avenasterol + 2 Ferrocytochrome b5 + Oxygen + 2 H+ <=> 5-Dehydroavenasterol + 2 Ferricytochrome b5 + 2 H2O (R07486, EC 1.14.19.20). Catalysed by Delta7-sterol 5-desaturase: ACHE_20394S, ERG3_1.
  Episterol => 5,7,24(28)-Ergostatrienol. Episterol + 2 Ferrocytochrome b5 + Oxygen + 2 H+ <=> 5,7,24(28)-Ergostatrienol + 2 Ferricytochrome b5 + 2 H2O (R07505). Catalysed by Delta7-sterol 5-desaturase: ACHE_20394S, ERG3_1.
  Lanosterol => 4,4-Dimethyl-5alpha-cholesta-8,14,24-trien-3beta-ol. Lanosterol + 6 Reduced ferredoxin + 6 H+ + 3 Oxygen <=> 4,4-Dimethyl-5alpha-cholesta-8,14,24-trien-3beta-ol + Formate + 6 Oxidized ferredoxin + 4 H2O (R12323, EC 1.14.15.36). Catalysed by sterol 14alpha-demethylase: ERG11_2, ERG11_1.
  Zymosterol <=> 5alpha-Cholesta-7,24-dien-3beta-ol (R04804, EC 5.3.3.5). Catalysed by cholestenol Delta-isomerase: ACHE_70181S, ACHE_30670S.
  Cholesterol <=> Cholesterol ester. Acyl-CoA + Cholesterol <=> CoA + Cholesterol ester (R01461, EC 2.3.1.26). Catalysed by sterol O-acyltransferase: ACHE_11056S.
  Cholesterol ester => Cholesterol. Cholesterol ester + H2O <=> Cholesterol + Fatty acid (R01462, EC 3.1.1.13). Catalysed by lysosomal acid lipase/cholesteryl ester hydrolase: TGL1 (ACHE_50598A).

[Compounds on the reference map, across all species]
Cholesterol; trans,trans-Farnesyl diphosphate; Squalene; (S)-2,3-Epoxysqualene; 7-Dehydrocholesterol; Lathosterol; Calcidiol; Calcitriol; Ergosterol; Lanosterol; beta-Sitosterol; Campesterol; Desmosterol; Cycloartenol; Obtusifoliol; Cycloeucalenol; Cholesterol ester; Presqualene diphosphate; 5alpha-Cholest-8-en-3beta-ol; Fecosterol; 4alpha-Methylzymosterol; 7-Dehydrodesmosterol; 14-Demethyllanosterol; 24,25-Dihydrolanosterol; Zymosterol; 5alpha-Cholesta-7,24-dien-3beta-ol; Ergosta-5,7,22,24(28)-tetraen-3beta-ol; Vitamin D2; Stigmasterol; Vitamin D3; Secalciferol; Brassicasterol; Isofucosterol; 24-Methylidenecycloartanol; 4,4-Dimethyl-5alpha-cholesta-8,14,24-trien-3beta-ol; 4alpha-Methyl-5alpha-ergosta-8,14,24(28)-trien-3beta-ol; 24-Methylenelophenol; 24-Ethylidenelophenol; 4alpha-Methylfecosterol; Episterol; 5-Dehydroepisterol; 24-Methylenecholesterol; Delta7-Avenasterol; 5-Dehydroavenasterol; 4alpha-Methylzymosterol-4-carboxylate; 3-Keto-4-methylzymosterol; 4,4-Dimethyl-5alpha-cholesta-8-en-3beta-ol; Calcitetrol; 24-epi-Campesterol; 4alpha-Carboxy-5alpha-cholesta-8,24-dien-3beta-ol; 3beta-Hydroxy-4beta,14alpha-dimethyl-9beta,19-cyclo-5alpha-ergost-24(24(1))-en-4alpha-carboxylate; 3beta-Hydroxyergosta-7,24(24(1))-dien-4alpha-carboxylate; 4alpha-Carboxy-stigmasta-7,24(24(1))-dien-3beta-ol; Cycloeucalenone; Episterone; Avenastenone; Zymosterone

This pathway is Steroid biosynthesis - Aspergillus chevalieri.
KEGG pathway ache00100
Class: Metabolism > Lipid metabolism

[Modules complete in this genome]
  Ergocalciferol biosynthesis, FPP => ergosterol/ergocalciferol (M00102)

[Related pathways]
  Terpenoid backbone biosynthesis
